Organism: Saccharomonospora viridis DSM 43017, genome GCF_000023865.1 (Actinomycetota); 6 of 6 orthologous groups of one pathway present.

- GdhA, Glutamate dehydrogenase (COG0334; EC 1.4.1.2;EC 1.4.1.4): SVIR_RS10965 (WP_015786570.1, 393 aa), SVIR_RS13785 (WP_015787116.1, 355 aa), SVIR_RS15945 (WP_015787541.1, 447 aa)
  L-glutamate + NAD(+) + H2O = 2-oxoglutarate + NH4(+) + NADH + H(+); L-glutamate + NADP(+) + H2O = 2-oxoglutarate + NH4(+) + NADPH + H(+)
- GlnA, Glutamine synthetase (COG0174; EC 6.3.1.2): SVIR_RS03635 (WP_012796241.1, 447 aa), SVIR_RS03670 (WP_012796245.1, 474 aa)
  L-glutamate + NH4(+) + ATP = L-glutamine + ADP + phosphate + H(+)
- GltB1, Glutamate synthase domain 1 (COG0067; EC 1.4.1.13): SVIR_RS13690 (WP_041323685.1, 1520 aa)
  2 L-glutamate + NADP(+) = L-glutamine + 2-oxoglutarate + NADPH + H(+)
- GltB2, Glutamate synthase domain 2 (COG0069; EC 1.4.1.13): SVIR_RS13690 (WP_041323685.1, 1520 aa)
  2 L-glutamate + NADP(+) = L-glutamine + 2-oxoglutarate + NADPH + H(+)
- GltB3, Glutamate synthase domain 3 (COG0070; EC 1.4.1.13): SVIR_RS13690 (WP_041323685.1, 1520 aa)
  2 L-glutamate + NADP(+) = L-glutamine + 2-oxoglutarate + NADPH + H(+)
- GltD, NADPH-dependent glutamate synthase small chain (COG0493; EC 1.4.1.13): SVIR_RS13685 (WP_015787096.1, 501 aa)
  2 L-glutamate + NADP(+) = L-glutamine + 2-oxoglutarate + NADPH + H(+)

Pathway or system: Glutamine biosynthesis.
